GDP-L-fucose biosynthesis via de novo pathway in Anopheles minimus

Class: Nucleotide-sugar biosynthesis. Proteins placed by automatic annotation (unreviewed entries).

Other members. Genes: AMIN006179 (A0A182W757), AMIN010058 (A0A182WI54)
